Cell Envelope Biosynthesis in Leadbetterella byssophila DSM 17132
Subsystem of EMBL GEMs Leadbetterella byssophila DSM 17132, a genome-scale metabolic model of Leadbetterella byssophila DSM 17132. It holds 124 reactions and 36 genes.
The model file names no subsystems; reactions are grouped by the subsystem or pathway that their identifiers have in BiGG, VMH, KEGG or MetaCyc, so a group may be only a fragment of its pathway.

reaction | equation | compartment | EC | gene rule | PMID
3-oxoacyl-[acyl-carrier-protein] reductase (n-C4:0) | Acetoacetyl-ACP + H+ + NADPH <=> (3R)-3-Hydroxyacyl-[acyl-carrier protein] + NADP+ | cytosol | 1.1.1.100 | WP_013407785.1 or WP_013408237.1 or WP_013408736.1 | -
3-hydroxyacyl-[acyl-carrier-protein] dehydratase (n-C4:0) | (3R)-3-Hydroxyacyl-[acyl-carrier protein] => But-2-enoyl-[acyl-carrier protein] + H2O | cytosol | 4.2.1.58 | - | -
Enoyl-[acyl-carrier-protein] reductase (NADH) (n-C4:0) | But-2-enoyl-[acyl-carrier protein] + H+ + NADH => Butyryl-ACP (n-C4:0ACP) + NAD+ | cytosol | 2.3.1.- | WP_013408906.1 | -
3-oxoacyl-[acyl-carrier-protein] synthase (n-C6:0) | Butyryl-ACP (n-C4:0ACP) + H+ + Malonyl-[acyl-carrier protein] => 3-Oxohexanoyl-[acyl-carrier protein] + Acyl carrier protein + CO2 | cytosol | 2.3.1.86 | WP_013407941.1 or WP_013408238.1 or WP_013408257.1 or WP_013408442.1 or WP_013409085.1 | -
3-oxoacyl-[acyl-carrier-protein] reductase (n-C6:0) | 3-Oxohexanoyl-[acyl-carrier protein] + H+ + NADPH <=> (R)-3-Hydroxyhexanoyl-[acyl-carrier protein] + NADP+ | cytosol | 2.3.1.86 | WP_013407785.1 or WP_013408237.1 or WP_013408736.1 | -
3-hydroxyacyl-[acyl-carrier-protein] dehydratase (n-C6:0) | (R)-3-Hydroxyhexanoyl-[acyl-carrier protein] => H2O + Trans-Hex-2-enoyl-[acyl-carrier protein] | cytosol | 4.2.1.59 | - | -
Enoyl-[acyl-carrier-protein] reductase (NADH) (n-C6:0) | H+ + NADH + Trans-Hex-2-enoyl-[acyl-carrier protein] => Hexanoyl-ACP (n-C6:0ACP) + NAD+ | cytosol | 2.3.1.- | WP_013408906.1 | -
3-oxoacyl-[acyl-carrier-protein] synthase (n-C8:0) | H+ + Hexanoyl-ACP (n-C6:0ACP) + Malonyl-[acyl-carrier protein] => 3-Oxooctanoyl-[acyl-carrier protein] + Acyl carrier protein + CO2 | cytosol | 2.3.1.86 | WP_013407941.1 or WP_013408238.1 or WP_013408257.1 or WP_013408442.1 or WP_013409085.1 | -
3-oxoacyl-[acyl-carrier-protein] reductase (n-C8:0) | 3-Oxooctanoyl-[acyl-carrier protein] + H+ + NADPH <=> (R)-3-Hydroxyoctanoyl-[acyl-carrier protein] + NADP+ | cytosol | 2.3.1.86 | WP_013407785.1 or WP_013408237.1 or WP_013408736.1 | -
3-hydroxyacyl-[acyl-carrier-protein] dehydratase (n-C8:0) | (R)-3-Hydroxyoctanoyl-[acyl-carrier protein] => H2O + Trans-Oct-2-enoyl-[acyl-carrier protein] | cytosol | 4.2.1.59 | - | -
Enoyl-[acyl-carrier-protein] reductase (NADH) (n-C8:0) | H+ + NADH + Trans-Oct-2-enoyl-[acyl-carrier protein] => NAD+ + Octanoyl-ACP (n-C8:0ACP) | cytosol | 2.3.1.- | WP_013408906.1 | -
3-oxoacyl-[acyl-carrier-protein] synthase (n-C10:0) | H+ + Malonyl-[acyl-carrier protein] + Octanoyl-ACP (n-C8:0ACP) => 3-Oxodecanoyl-[acyl-carrier protein] + Acyl carrier protein + CO2 | cytosol | 2.3.1.86 | WP_013407941.1 or WP_013408238.1 or WP_013408257.1 or WP_013408442.1 or WP_013409085.1 | -
3-oxoacyl-[acyl-carrier-protein] reductase (n-C10:0) | 3-Oxodecanoyl-[acyl-carrier protein] + H+ + NADPH <=> (R)-3-Hydroxydecanoyl-[acyl-carrier protein] + NADP+ | cytosol | 2.3.1.86 | WP_013407785.1 or WP_013408237.1 or WP_013408736.1 | -
3-hydroxyacyl-[acyl-carrier-protein] dehydratase (n-C10:0) | (R)-3-Hydroxydecanoyl-[acyl-carrier protein] => H2O + Trans-Dec-2-enoyl-[acyl-carrier protein] | cytosol | 4.2.1.59 | - | -
Enoyl-[acyl-carrier-protein] reductase (NADH) (n-C10:0) | H+ + NADH + Trans-Dec-2-enoyl-[acyl-carrier protein] => Decanoyl-ACP (n-C10:0ACP) + NAD+ | cytosol | 2.3.1.- | WP_013408906.1 | -
3-oxoacyl-[acyl-carrier-protein] synthase (n-C12:0) | Decanoyl-ACP (n-C10:0ACP) + H+ + Malonyl-[acyl-carrier protein] => 3-Oxododecanoyl-[acyl-carrier protein] + Acyl carrier protein + CO2 | cytosol | 2.3.1.86 | WP_013407941.1 or WP_013408238.1 or WP_013408257.1 or WP_013408442.1 or WP_013409085.1 | -
3-oxoacyl-[acyl-carrier-protein] reductase (n-C12:0) | 3-Oxododecanoyl-[acyl-carrier protein] + H+ + NADPH <=> (R)-3-Hydroxydodecanoyl-[acyl-carrier protein] + NADP+ | cytosol | 2.3.1.86 | WP_013407785.1 or WP_013408237.1 or WP_013408736.1 | -
3-hydroxyacyl-[acyl-carrier-protein] dehydratase (n-C12:0) | (R)-3-Hydroxydodecanoyl-[acyl-carrier protein] => H2O + Trans-Dodec-2-enoyl-[acyl-carrier protein] | cytosol | 4.2.1.59 | - | -
Enoyl-[acyl-carrier-protein] reductase (NADH) (n-C12:0) | H+ + NADH + Trans-Dodec-2-enoyl-[acyl-carrier protein] => Dodecanoyl-ACP (n-C12:0ACP) + NAD+ | cytosol | 2.3.1.- | WP_013408906.1 | -
3-oxoacyl-[acyl-carrier-protein] synthase (n-C14:0) | Dodecanoyl-ACP (n-C12:0ACP) + H+ + Malonyl-[acyl-carrier protein] => 3-Oxotetradecanoyl-[acyl-carrier protein] + Acyl carrier protein + CO2 | cytosol | 2.3.1.86 | WP_013407941.1 or WP_013408238.1 or WP_013408257.1 or WP_013408442.1 or WP_013409085.1 | -
3-oxoacyl-[acyl-carrier-protein] reductase (n-C14:0) | 3-Oxotetradecanoyl-[acyl-carrier protein] + H+ + NADPH <=> (R)-3-Hydroxytetradecanoyl-[acyl-carrier protein] + NADP+ | cytosol | 2.3.1.86 | WP_013407785.1 or WP_013408237.1 or WP_013408736.1 | -
3-hydroxyacyl-[acyl-carrier-protein] dehydratase (n-C14:0) | (R)-3-Hydroxytetradecanoyl-[acyl-carrier protein] => H2O + Trans-Tetradec-2-enoyl-[acyl-carrier protein] | cytosol | 4.2.1.59 | - | -
Enoyl-[acyl-carrier-protein] reductase (NADH) (n-C14:0) | H+ + NADH + Trans-Tetradec-2-enoyl-[acyl-carrier protein] => Myristoyl-ACP (n-C14:0ACP) + NAD+ | cytosol | 2.3.1.- | WP_013408906.1 | -
3-oxoacyl-[acyl-carrier-protein] synthase (n-C16:0) | H+ + Malonyl-[acyl-carrier protein] + Myristoyl-ACP (n-C14:0ACP) => 3-Oxohexadecanoyl-[acyl-carrier protein] + Acyl carrier protein + CO2 | cytosol | 2.3.1.86 | WP_013407941.1 or WP_013408238.1 or WP_013408257.1 or WP_013408442.1 or WP_013409085.1 | -
3-oxoacyl-[acyl-carrier-protein] reductase (n-C16:0) | 3-Oxohexadecanoyl-[acyl-carrier protein] + H+ + NADPH <=> R-3-hydroxypalmitoyl-[acyl-carrier protein] + NADP+ | cytosol | 2.3.1.86 | WP_013407785.1 or WP_013408237.1 or WP_013408736.1 | -
3-hydroxyacyl-[acyl-carrier-protein] dehydratase (n-C16:0) | R-3-hydroxypalmitoyl-[acyl-carrier protein] => H2O + Trans-Hexadec-2-enoyl-[acyl-carrier protein] | cytosol | 4.2.1.59 | - | -
Enoyl-[acyl-carrier-protein] reductase (NADH) (n-C16:0) | H+ + NADH + Trans-Hexadec-2-enoyl-[acyl-carrier protein] => NAD+ + Palmitoyl-ACP (n-C16:0ACP) | cytosol | 1.3.1.9 | WP_013408906.1 | -
3-oxoacyl-[acyl-carrier-protein] synthase (n-C18:0) | H+ + Malonyl-[acyl-carrier protein] + Palmitoyl-ACP (n-C16:0ACP) => 3-Oxooctadecanoyl-[acyl-carrier protein] + Acyl carrier protein + CO2 | cytosol | 2.3.1.41 | WP_013407941.1 or WP_013408238.1 or WP_013408257.1 or WP_013408442.1 or WP_013409085.1 | -
3-oxoacyl-[acyl-carrier-protein] reductase (n-C18:0) | 3-Oxooctadecanoyl-[acyl-carrier protein] + H+ + NADPH <=> (R)-3-Hydroxyoctadecanoyl-[acyl-carrier protein] + NADP+ | cytosol | 1.1.1.100 | WP_013407785.1 or WP_013408237.1 or WP_013408736.1 | -
3-hydroxyacyl-[acyl-carrier-protein] dehydratase (n-C18:0) | (R)-3-Hydroxyoctadecanoyl-[acyl-carrier protein] => H2O + Trans-octadec-2-enoyl-[acyl-carrier protein] | cytosol | 4.2.1.61 | - | -
Enoyl-[acyl-carrier-protein] reductase (NADH) (n-C18:0) | H+ + NADH + Trans-octadec-2-enoyl-[acyl-carrier protein] => NAD+ + Octadecanoyl-ACP (n-C18:0ACP) | cytosol | 1.3.1.9 | WP_013408906.1 | -
Enoyl-[acyl-carrier-protein] reductase (NADPH) (n-C18:0) | H+ + NADPH + Trans-octadec-2-enoyl-[acyl-carrier protein] => NADP+ + Octadecanoyl-ACP (n-C18:0ACP) | cytosol | 1.3.1.10 | WP_013408906.1 | -
Acyl-[acyl-carrier-protein] synthetase  (n-C14:1) | Acyl carrier protein + ATP + Tetradecenoate (n-C14:1) => AMP + Diphosphate + Cis-tetradec-7-enoyl-[acyl-carrier protein] (n-C14:1) | cytosol | 6.2.1.20 | - | -
3-oxoacyl-[acyl-carrier-protein] synthase (n-C16:1) | H+ + Malonyl-[acyl-carrier protein] + Cis-tetradec-7-enoyl-[acyl-carrier protein] (n-C14:1) => 3-oxo-cis-palm-9-eoyl-[acyl-carrier protein] + Acyl carrier protein + CO2 | cytosol | 2.3.1.41 | WP_013407941.1 or WP_013408238.1 or WP_013408257.1 or WP_013408442.1 or WP_013409085.1 | -
3-oxoacyl-[acyl-carrier-protein] reductase (n-C16:1) | 3-oxo-cis-palm-9-eoyl-[acyl-carrier protein] + H+ + NADPH => (R)-3-hydroxy-cis-palm-9-eoyl-[acyl-carrier protein] + NADP+ | cytosol | 1.1.1.100 | WP_013407785.1 or WP_013408237.1 or WP_013408736.1 | -
3-hydroxyacyl-[acyl-carrier-protein] dehydratase (n-C16:1) | (R)-3-hydroxy-cis-palm-9-eoyl-[acyl-carrier protein] => H2O + Trans-3-cis-9-palmitoleoyl-[acyl-carrier protein] | cytosol | 4.2.1.61 | - | -
Enoyl-[acyl-carrier-protein] reductase (NADH) (n-C16:1) | H+ + NADH + Trans-3-cis-9-palmitoleoyl-[acyl-carrier protein] => Cis-hexadec-9-enoyl-[acyl-carrier protein] (n-C16:1) + NAD+ | cytosol | 1.3.1.9 | WP_013408906.1 | -
3-oxoacyl-[acyl-carrier-protein] synthase (n-C18:1) | H+ + Cis-hexadec-9-enoyl-[acyl-carrier protein] (n-C16:1) + Malonyl-[acyl-carrier protein] => 3-oxo-cis-vacc-11-enoyl-[acyl-carrier protein] + Acyl carrier protein + CO2 | cytosol | 2.3.1.179 | WP_013407941.1 or WP_013408238.1 or WP_013408257.1 or WP_013408442.1 or WP_013409085.1 | -
3-oxoacyl-[acyl-carrier-protein] reductase (n-C18:1) | 3-oxo-cis-vacc-11-enoyl-[acyl-carrier protein] + H+ + NADPH => (R)-3-hydroxy-cis-vacc-11-enoyl-[acyl-carrier protein] + NADP+ | cytosol | 1.1.1.100 | WP_013407785.1 or WP_013408237.1 or WP_013408736.1 | -
3-hydroxyacyl-[acyl-carrier-protein] dehydratase (n-C18:1) | (R)-3-hydroxy-cis-vacc-11-enoyl-[acyl-carrier protein] => H2O + Trans-3-cis-11-vacceoyl-[acyl-carrier protein] | cytosol | 4.2.1.61 | - | -
Enoyl-[acyl-carrier-protein] reductase (NADH) (n-C18:1) | H+ + NADH + Trans-3-cis-11-vacceoyl-[acyl-carrier protein] => NAD+ + Cis-octadec-11-enoyl-[acyl-carrier protein] (n-C18:1) | cytosol | 1.3.1.9 | WP_013408906.1 | -
Enoyl-[acyl-carrier-protein] reductase (NADPH) (n-C18:1) | H+ + NADPH + Trans-3-cis-11-vacceoyl-[acyl-carrier protein] => NADP+ + Cis-octadec-11-enoyl-[acyl-carrier protein] (n-C18:1) | cytosol | 1.3.1.10 | WP_013408906.1 | -
Acyl-[acyl-carrier-protein] synthetase  (n-C18:0) | Acyl carrier protein + ATP + Octadecanoate (n-C18:0) => AMP + Octadecanoyl-ACP (n-C18:0ACP) + Diphosphate | cytosol | 6.2.1.20 | - | -
Acyl-[acyl-carrier-protein] synthetase  (n-C12:0) | Acyl carrier protein + ATP + Dodecanoate (n-C12:0) => AMP + Dodecanoyl-ACP (n-C12:0ACP) + Diphosphate | cytosol | 6.2.1. | - | -
Fatty-acyl-ACP hydrolase | Dodecanoyl-ACP (n-C12:0ACP) + H2O => Acyl carrier protein + Dodecanoate (n-C12:0) + H+ | cytosol | 3.1.2.21 | WP_013407803.1 | -
Acyl-[acyl-carrier-protein] synthetase  (n-C8:0) | Acyl carrier protein + ATP + Octanoate (n-C8:0) => AMP + Octanoyl-ACP (n-C8:0ACP) + Diphosphate | cytosol | 6.2.1. | - | -
Fatty-acyl-ACP hydrolase | H2O + Octanoyl-ACP (n-C8:0ACP) => Acyl carrier protein + H+ + Octanoate (n-C8:0) | cytosol | 3.1.2.21 | WP_013407803.1 | -
Fatty-acyl-ACP hydrolase | H2O + Cis-hexadec-9-enoyl-[acyl-carrier protein] (n-C16:1) => Acyl carrier protein + H+ + Hexadecenoate (n-C16:1) | cytosol | 3.1.2.14 | WP_013407803.1 | -
Enoyl-[acyl-carrier-protein] reductase (NADPH) (n-C16:1) | H+ + NADPH + Trans-3-cis-9-palmitoleoyl-[acyl-carrier protein] => Cis-hexadec-9-enoyl-[acyl-carrier protein] (n-C16:1) + NADP+ | cytosol | 1.3.1.10 | WP_013408906.1 | -
Fatty-acyl-ACP hydrolase | H2O + Cis-tetradec-7-enoyl-[acyl-carrier protein] (n-C14:1) => Acyl carrier protein + H+ + Tetradecenoate (n-C14:1) | cytosol | 3.1.2.14 | WP_013407803.1 | -
Fatty-acyl-ACP hydrolase | H2O + Palmitoyl-ACP (n-C16:0ACP) => Acyl carrier protein + H+ + Hexadecanoate (n-C16:0) | cytosol | 3.1.2.14 | WP_013407803.1 | -
Enoyl-[acyl-carrier-protein] reductase (NADPH) (n-C16:0) | H+ + NADPH + Trans-Hexadec-2-enoyl-[acyl-carrier protein] => NADP+ + Palmitoyl-ACP (n-C16:0ACP) | cytosol | 1.3.1.10 | WP_013408906.1 | -
Fatty-acyl-ACP hydrolase | H2O + Myristoyl-ACP (n-C14:0ACP) => Acyl carrier protein + H+ + Tetradecanoate (n-C14:0) | cytosol | 3.1.2.14 | WP_013407803.1 | -
Enoyl-[acyl-carrier-protein] reductase (NADPH) (n-C14:0) | H+ + NADPH + Trans-Tetradec-2-enoyl-[acyl-carrier protein] => Myristoyl-ACP (n-C14:0ACP) + NADP+ | cytosol | 2.3.1.86 | WP_013408906.1 | -
Enoyl-[acyl-carrier-protein] reductase (NADPH) (n-C12:0) | H+ + NADPH + Trans-Dodec-2-enoyl-[acyl-carrier protein] => Dodecanoyl-ACP (n-C12:0ACP) + NADP+ | cytosol | 2.3.1.86 | WP_013408906.1 | -
Fatty-acyl-ACP hydrolase | Decanoyl-ACP (n-C10:0ACP) + H2O => Acyl carrier protein + Decanoate (n-C10:0) + H+ | cytosol | 3.1.2.21 | WP_013407803.1 | -
Enoyl-[acyl-carrier-protein] reductase (NADPH) (n-C10:0) | H+ + NADPH + Trans-Dec-2-enoyl-[acyl-carrier protein] => Decanoyl-ACP (n-C10:0ACP) + NADP+ | cytosol | 2.3.1.86 | WP_013408906.1 | -
Trans-2-decenoyl-ACP isomerase | Trans-Dec-2-enoyl-[acyl-carrier protein] <=> Cis-dec-3-enoyl-[acyl-carrier protein] (n-C10:1) | cytosol | - | - | -
3-oxoacyl-[acyl-carrier-protein] synthase (n-C12:1) | Cis-dec-3-enoyl-[acyl-carrier protein] (n-C10:1) + H+ + Malonyl-[acyl-carrier protein] => 3-oxo-cis-dodec-5-enoyl-[acyl-carrier protein] + Acyl carrier protein + CO2 | cytosol | 2.3.1.41 | WP_013407941.1 or WP_013408238.1 or WP_013408257.1 or WP_013408442.1 or WP_013409085.1 | -
3-oxoacyl-[acyl-carrier-protein] reductase (n-C12:1) | 3-oxo-cis-dodec-5-enoyl-[acyl-carrier protein] + H+ + NADPH => (R)-3-hydroxy-cis-dodec-5-enoyl-[acyl-carrier protein] + NADP+ | cytosol | 1.1.1.100 | WP_013407785.1 or WP_013408237.1 or WP_013408736.1 | -
3-hydroxyacyl-[acyl-carrier-protein] dehydratase (n-C12:1) | (R)-3-hydroxy-cis-dodec-5-enoyl-[acyl-carrier protein] => H2O + Trans-3-cis-5-dodecenoyl-[acyl-carrier protein] | cytosol | 4.2.1.61 | - | -
Enoyl-[acyl-carrier-protein] reductase (NADH) (n-C12:1) | H+ + NADH + Trans-3-cis-5-dodecenoyl-[acyl-carrier protein] => Cis-dodec-5-enoyl-[acyl-carrier protein] (n-C12:1) + NAD+ | cytosol | 1.3.1.9 | WP_013408906.1 | -
3-oxoacyl-[acyl-carrier-protein] synthase (n-C14:1) | Cis-dodec-5-enoyl-[acyl-carrier protein] (n-C12:1) + H+ + Malonyl-[acyl-carrier protein] => 3-oxo-cis-myristol-7-eoyl-[acyl-carrier protein] + Acyl carrier protein + CO2 | cytosol | 2.3.1.41 | WP_013407941.1 or WP_013408238.1 or WP_013408257.1 or WP_013408442.1 or WP_013409085.1 | -
3-oxoacyl-[acyl-carrier-protein] reductase (n-C14:1) | 3-oxo-cis-myristol-7-eoyl-[acyl-carrier protein] + H+ + NADPH => (R)-3-hydroxy-cis-myristol-7-eoyl-[acyl-carrier protein] + NADP+ | cytosol | 1.1.1.100 | WP_013407785.1 or WP_013408237.1 or WP_013408736.1 | -
3-hydroxyacyl-[acyl-carrier-protein] dehydratase (n-C14:1) | (R)-3-hydroxy-cis-myristol-7-eoyl-[acyl-carrier protein] => H2O + Trans-3-cis-7-myristoleoyl-[acyl-carrier protein] | cytosol | 4.2.1.61 | - | -
Enoyl-[acyl-carrier-protein] reductase (NADH) (n-C14:1) | H+ + NADH + Trans-3-cis-7-myristoleoyl-[acyl-carrier protein] => NAD+ + Cis-tetradec-7-enoyl-[acyl-carrier protein] (n-C14:1) | cytosol | 1.3.1.9 | WP_013408906.1 | -
Enoyl-[acyl-carrier-protein] reductase (NADPH) (n-C14:1) | H+ + NADPH + Trans-3-cis-7-myristoleoyl-[acyl-carrier protein] => NADP+ + Cis-tetradec-7-enoyl-[acyl-carrier protein] (n-C14:1) | cytosol | 1.3.1.10 | WP_013408906.1 | -
Enoyl-[acyl-carrier-protein] reductase (NADPH) (n-C12:1) | H+ + NADPH + Trans-3-cis-5-dodecenoyl-[acyl-carrier protein] => Cis-dodec-5-enoyl-[acyl-carrier protein] (n-C12:1) + NADP+ | cytosol | 1.3.1.10 | WP_013408906.1 | -
Enoyl-[acyl-carrier-protein] reductase (NADPH) (n-C8:0) | H+ + NADPH + Trans-Oct-2-enoyl-[acyl-carrier protein] => NADP+ + Octanoyl-ACP (n-C8:0ACP) | cytosol | 2.3.1.86 | WP_013408906.1 | -
Enoyl-[acyl-carrier-protein] reductase (NADPH) (n-C6:0) | H+ + NADPH + Trans-Hex-2-enoyl-[acyl-carrier protein] => Hexanoyl-ACP (n-C6:0ACP) + NADP+ | cytosol | 2.3.1.86 | WP_013408906.1 | -
Enoyl-[acyl-carrier-protein] reductase (NADPH) (n-C4:0) | But-2-enoyl-[acyl-carrier protein] + H+ + NADPH => Butyryl-ACP (n-C4:0ACP) + NADP+ | cytosol | 2.3.1.86 | WP_013408906.1 | -
D-alanine-D-alanine ligase (reversible) | 2 D-Alanine + ATP <=> ADP + D-Alanyl-D-alanine + H+ + Phosphate | cytosol | 6.3.2.4 | WP_013410207.1 | -
UDP-N-acetylmuramoyl-L-alanyl-D-glutamyl-meso-2,6-diaminopimeloyl-D-alanyl-D-alanine synthetase | D-Alanyl-D-alanine + ATP + UDP-N-acetylmuramoyl-L-alanyl-D-gamma-glutamyl-meso-2,6-diaminopimelate => ADP + H+ + Phosphate + UDP-N-acetylmuramoyl-L-alanyl-D-glutamyl-meso-2,6-diaminopimeloyl-D-alanyl-D-alanine | cytosol | 6.3.2.10 | WP_013409022.1 | -
Phospho-N-acetylmuramoyl-pentapeptide-transferase (meso-2,6-diaminopimelate) | Undecaprenyl phosphate + UDP-N-acetylmuramoyl-L-alanyl-D-glutamyl-meso-2,6-diaminopimeloyl-D-alanyl-D-alanine => Undecaprenyl-diphospho-N-acetylmuramoyl-L-alanyl-D-glutamyl-meso-2,6-diaminopimeloyl-D-alanyl-D-alanine + UMP | cytosol | 2.7.8.13 | WP_013409182.1 | -
UDP-N-acetylglucosamine-N-acetylmuramyl-(pentapeptide)pyrophosphoryl-undecaprenol N-acetylglucosamine transferase | UDP-N-acetyl-D-glucosamine + Undecaprenyl-diphospho-N-acetylmuramoyl-L-alanyl-D-glutamyl-meso-2,6-diaminopimeloyl-D-alanyl-D-alanine => H+ + Undecaprenyl-diphospho-N-acetylmuramoyl-(N-acetylglucosamine)-L-ala-D-glu-meso-2,6-diaminopimeloyl-D-ala-D-ala + UDP | cytosol | 2.4.1.227 | WP_013408778.1 | -
Fatty-acid-CoA ligase (decanoate transport via vectoral Co-A coupling) | ATP [cytosol] + CoA [cytosol] + Decanoate (n-C10:0) [periplasm] + H+ [periplasm] => AMP [cytosol] + Decanoyl-CoA (n-C10:0CoA) [cytosol] + H+ [cytosol] + Diphosphate [cytosol] | several | - | WP_013408822.1 | -
Fatty-acid-CoA thioesterase (decanoate) | Decanoyl-CoA (n-C10:0CoA) + H2O => CoA + Decanoate (n-C10:0) + H+ | cytosol | 3.1.2.2 | WP_013407975.1 | -
Fatty-acid-CoA ligase (dodecanoate transport via vectoral Co-A coupling) | ATP [cytosol] + CoA [cytosol] + Dodecanoate (n-C12:0) [periplasm] + H+ [periplasm] => AMP [cytosol] + Dodecanoyl-CoA (n-C12:0CoA) [cytosol] + H+ [cytosol] + Diphosphate [cytosol] | several | - | WP_013408822.1 | -
Fatty-acid-CoA thioesterase (dodecanoate) | Dodecanoyl-CoA (n-C12:0CoA) + H2O => CoA + Dodecanoate (n-C12:0) + H+ | cytosol | 3.1.2.2 | WP_013407975.1 | -
Fatty-acid-CoA ligase (tetradecanoate transport via vectoral Co-A coupling) | ATP [cytosol] + CoA [cytosol] + H+ [periplasm] + Tetradecanoate (n-C14:0) [periplasm] => AMP [cytosol] + H+ [cytosol] + Diphosphate [cytosol] + Tetradecanoyl-CoA (n-C14:0CoA) [cytosol] | several | - | WP_013408822.1 | -
Fatty-acid-CoA thioesterase (tetradecanoate) | H2O + Tetradecanoyl-CoA (n-C14:0CoA) => CoA + H+ + Tetradecanoate (n-C14:0) | cytosol | 3.1.2.2 | WP_013407975.1 or WP_013409742.1 | -
Fatty-acid-CoA ligase (tetradecenoate transport via vectoral Co-A coupling) | ATP [cytosol] + CoA [cytosol] + H+ [periplasm] + Tetradecenoate (n-C14:1) [periplasm] => AMP [cytosol] + H+ [cytosol] + Diphosphate [cytosol] + Tetradecenoyl-CoA (n-C14:1CoA) [cytosol] | several | - | WP_013408822.1 | -
Fatty-acid-CoA thioesterase (tetradecenoate) | H2O + Tetradecenoyl-CoA (n-C14:1CoA) => CoA + H+ + Tetradecenoate (n-C14:1) | cytosol | - | WP_013407975.1 | -
Fatty-acid-CoA ligase (hexadecanoate transport via vectoral Co-A coupling) | ATP [cytosol] + CoA [cytosol] + H+ [periplasm] + Hexadecanoate (n-C16:0) [periplasm] => AMP [cytosol] + H+ [cytosol] + Palmitoyl-CoA (n-C16:0CoA) [cytosol] + Diphosphate [cytosol] | several | - | WP_013408822.1 | -
Fatty-acid-CoA thioesterase (hexadecanoate) | H2O + Palmitoyl-CoA (n-C16:0CoA) => CoA + H+ + Hexadecanoate (n-C16:0) | cytosol | 3.1.2.22 | WP_013407975.1 or WP_013409742.1 | -
Fatty-acid-CoA ligase (hexadecenoate transport via vectoral Co-A coupling) | ATP [cytosol] + CoA [cytosol] + H+ [periplasm] + Hexadecenoate (n-C16:1) [periplasm] => AMP [cytosol] + H+ [cytosol] + Hexadecenoyl-CoA (n-C16:1CoA) [cytosol] + Diphosphate [cytosol] | several | - | WP_013408822.1 | -
Fatty-acid-CoA thioesterase (hexadecenoate) | H2O + Hexadecenoyl-CoA (n-C16:1CoA) => CoA + H+ + Hexadecenoate (n-C16:1) | cytosol | - | WP_013407975.1 or WP_013409742.1 | -
Fatty-acid-CoA ligase (octadecanoate transport via vectoral Co-A coupling) | ATP [cytosol] + CoA [cytosol] + H+ [periplasm] + Octadecanoate (n-C18:0) [periplasm] => AMP [cytosol] + H+ [cytosol] + Diphosphate [cytosol] + Stearoyl-CoA (n-C18:0CoA) [cytosol] | several | - | WP_013408822.1 | -
Fatty-acid-CoA thioesterase (octadecanoate) | H2O + Stearoyl-CoA (n-C18:0CoA) => CoA + H+ + Octadecanoate (n-C18:0) | cytosol | 3.1.2.2 | WP_013407975.1 | -
Fatty-acid-CoA ligase (octadecenoate transport via vectoral Co-A coupling) | ATP [cytosol] + CoA [cytosol] + H+ [periplasm] + Octadecenoate (n-C18:1) [periplasm] => AMP [cytosol] + H+ [cytosol] + Octadecenoyl-CoA (n-C18:1CoA) [cytosol] + Diphosphate [cytosol] | several | - | WP_013408822.1 | -
Fatty-acid-CoA thioesterase (octadecenoate) | H2O + Octadecenoyl-CoA (n-C18:1CoA) => CoA + H+ + Octadecenoate (n-C18:1) | cytosol | - | WP_013407975.1 | -
Fatty-acid-CoA ligase (hexanoate transport via vectoral Co-A coupling) | ATP [cytosol] + CoA [cytosol] + H+ [periplasm] + Hexanoate (n-C6:0) [periplasm] => AMP [cytosol] + H+ [cytosol] + Hexanoyl-CoA (n-C6:0CoA) [cytosol] + Diphosphate [cytosol] | several | - | WP_013408822.1 | -
Fatty-acid-CoA thioesterase (hexanoate) | H2O + Hexanoyl-CoA (n-C6:0CoA) => CoA + H+ + Hexanoate (n-C6:0) | cytosol | - | WP_013407975.1 | -
Fatty-acid-CoA ligase (octanoate transport via vectoral Co-A coupling) | ATP [cytosol] + CoA [cytosol] + H+ [periplasm] + Octanoate (n-C8:0) [periplasm] => AMP [cytosol] + H+ [cytosol] + Octanoyl-CoA (n-C8:0CoA) [cytosol] + Diphosphate [cytosol] | several | - | WP_013408822.1 | -
Fatty-acid-CoA thioesterase (octanoate) | H2O + Octanoyl-CoA (n-C8:0CoA) => CoA + H+ + Octanoate (n-C8:0) | cytosol | - | WP_013407975.1 | -
Glucosamine-1-phosphate N-acetyltransferase | Acetyl-CoA + D-Glucosamine 1-phosphate => N-Acetyl-D-glucosamine 1-phosphate + CoA + H+ | cytosol | 2.3.1.157 | WP_013409722.1 | -
UDP-N-acetylglucosamine diphosphorylase | N-Acetyl-D-glucosamine 1-phosphate + H+ + UTP => Diphosphate + UDP-N-acetyl-D-glucosamine | cytosol | 2.7.7.23 | WP_013409722.1 | -
UDP-N-acetylglucosamine 1-carboxyvinyltransferase | Phosphoenolpyruvate + UDP-N-acetyl-D-glucosamine => Phosphate + UDP-N-acetyl-3-O-(1-carboxyvinyl)-D-glucosamine | cytosol | 2.5.1.7 | WP_013408525.1 | -
UDP-N-acetylenolpyruvoylglucosamine reductase | H+ + NADPH + UDP-N-acetyl-3-O-(1-carboxyvinyl)-D-glucosamine => NADP+ + UDP-N-acetylmuramate | cytosol | 1.3.1.98 | WP_013409801.1 | -
UDP-N-acetylmuramoyl-L-alanine synthetase | L-Alanine + ATP + UDP-N-acetylmuramate => ADP + H+ + Phosphate + UDP-N-acetylmuramoyl-L-alanine | cytosol | 6.3.2.8 | WP_013407441.1 | -
UDP-N-acetylmuramoyl-L-alanyl-D-glutamate synthetase | ATP + D-Glutamate + UDP-N-acetylmuramoyl-L-alanine => ADP + H+ + Phosphate + UDP-N-acetylmuramoyl-L-alanyl-D-glutamate | cytosol | 6.3.2.9 | - | -
UDP-N-acetylmuramoyl-L-alanyl-D-glutamyl-meso-2,6-diaminopimelate synthetase | Meso-2,6-Diaminoheptanedioate + ATP + UDP-N-acetylmuramoyl-L-alanyl-D-glutamate => ADP + H+ + Phosphate + UDP-N-acetylmuramoyl-L-alanyl-D-gamma-glutamyl-meso-2,6-diaminopimelate | cytosol | 6.3.2.13 | WP_013409017.1 | -
Alpha-D-glucose cytidylyltransferase | CTP + D-Glucose 1-phosphate + H+ <=> Diphosphate + CDP-glucose | cytosol | 2.7.7.33 | WP_013409173.1 | -
CDP glucose 4 6 dehydratase | CDP-glucose => H2O + CDP-4-dehydro-6-deoxy-D-glucose | cytosol | 4.2.1.45 | - | -
CDP 4 dehydro 6 deoxyglucose reductase | H+ + NADH + CDP-4-dehydro-6-deoxy-D-glucose => H2O + NAD+ + CDP-4-dehydro-3-6-dideoxy-D-glucose | cytosol | - | - | -
CDP abequose synthase | H+ + NADH + CDP-4-dehydro-3-6-dideoxy-D-glucose => NAD+ + CDP-abequose | cytosol | - | - | -
Abequosyl transferase | CDP-abequose + Undecaprenyl diphosphate galactose-rhamnose-mannose => CDP + H+ + Undecaprenyl diphosphate galactose-rhamnose-mannose-abequose | cytosol | - | - | -
O-antigen Acetyl-Transferase | Acetyl-CoA + Undecaprenyl diphosphate galactose-rhamnose-mannose-abequose => CoA + Undecaprenyl diphosphate galactose-rhamnose-mannose-abequose-acetyl | cytosol | - | - | -
Glucose-1-phosphate thymidylyltransferase | DTTP + D-Glucose 1-phosphate + H+ => DTDPglucose + Diphosphate | cytosol | 2.7.7.24 | WP_013406907.1 or WP_013408082.1 or WP_013409173.1 | -
DTDPglucose 4,6-dehydratase | DTDPglucose => DTDP-4-dehydro-6-deoxy-D-glucose + H2O | cytosol | 4.2.1.46 | WP_013406906.1 or WP_013408081.1 or WP_013408536.1 | -
DTDP-4-dehydrorhamnose 3,5-epimerase | DTDP-4-dehydro-6-deoxy-D-glucose => DTDP-4-dehydro-6-deoxy-L-mannose | cytosol | 5.1.3.13 | WP_013410009.1 | -
DTDP-4-dehydrorhamnose reductase | DTDP-4-dehydro-6-deoxy-L-mannose + H+ + NADPH => DTDP-L-rhamnose + NADP+ | cytosol | 1.1.1.133 | WP_013407554.1 | -
Rhamnosyl transferase | DTDP-L-rhamnose + Undecaprenyl diphosphate galactose => DTDP + H+ + Undecaprenyl diphosphate galactose-rhamnose | cytosol | - | - | -
Mannosyl transferase | GDP-D-mannose + Undecaprenyl diphosphate galactose-rhamnose => GDP + H+ + Undecaprenyl diphosphate galactose-rhamnose-mannose | cytosol | - | - | -
UTP-glucose-1-phosphate uridylyltransferase (irreversible) | D-Glucose 1-phosphate + H+ + UTP => Diphosphate + UDPglucose | cytosol | 2.7.7.9 | - | -
UDPglucose 6-dehydrogenase | H2O + 2 NAD+ + UDPglucose => 3 H+ + 2 NADH + UDP-D-glucuronate | cytosol | 1.1.1.22 | WP_013406948.1 | -
Glutamine-fructose-6-phosphate transaminase | D-Fructose 6-phosphate + L-Glutamine => D-Glucosamine 6-phosphate + L-Glutamate | cytosol | 2.6.1.16 | WP_013409883.1 | -
Phosphoglucosamine mutase | D-Glucosamine 1-phosphate <=> D-Glucosamine 6-phosphate | cytosol | 5.4.2.10 | - | -
Mannose-1-phosphate guanylyltransferase (GDP) | GDP + H+ + D-Mannose 1-phosphate => GDP-D-mannose + Phosphate | cytosol | 2.7.7.22 | WP_013408753.1 or WP_013409534.1 | -
GDP-mannose mannosyl hydrolase | GDP-D-mannose + H2O => GDP + H+ + D-Mannose | cytosol | - | - | -
Myo-inositol 1-phosphatase | H2O + 1D-myo-Inositol 1-phosphate => Myo-Inositol + Phosphate | cytosol | 3.1.3.25 | WP_013407790.1 | -
Undecaprenyl-diphosphatase | H2O + Undecaprenyl diphosphate => H+ + Phosphate + Undecaprenyl phosphate | cytosol | - | WP_013406915.1 | -
Undecaprenol-phosphate galactosephosphotransferase | 2 H+ + Undecaprenyl phosphate + UDPgalactose => UMP + Undecaprenyl diphosphate galactose | cytosol | - | - | -
Undecaprenyl-diphosphatase (periplasm) | H2O + Undecaprenyl diphosphate => H+ + Phosphate + Undecaprenyl phosphate | extracellular space | - | WP_013406915.1 | -

Genes: WP_013407785.1, WP_013408237.1, WP_013408736.1, WP_013407941.1, WP_013408238.1, WP_013408257.1, WP_013408442.1, WP_013409085.1, WP_013410207.1, WP_013408906.1, WP_013407803.1, WP_013407975.1, WP_013409742.1, WP_013408822.1, WP_013409722.1, WP_013409173.1, WP_013406907.1, WP_013408082.1, WP_013409883.1, WP_013408753.1, WP_013409534.1, WP_013407790.1, WP_013409182.1, WP_013410009.1, WP_013407554.1, WP_013406906.1, WP_013408081.1, WP_013408536.1, WP_013409017.1, WP_013408525.1, WP_013408778.1, WP_013407441.1, WP_013409801.1, WP_013406915.1, WP_013406948.1, WP_013409022.1